Organism: Cystobacter fuscus DSM 52655, genome GCF_002305875.1 (Myxococcota); 7 of 8 orthologous groups of one pathway present.

- CysN, Sulfate adenylyltransferase large subunit (COG2895; EC 2.7.7.4): CYFUS_RS31335 (WP_095988558.1, 552 aa)
- CysC, Adenylylsulfate kinase (COG0529; EC 2.7.1.25): CYFUS_RS19850 (WP_095986650.1, 260 aa), CYFUS_RS30805 (WP_095988475.1, 190 aa)
- CysH, Phosphoadenylyl sulfate (PAPS) reductase (COG0175; EC 1.8.4.8): CYFUS_RS31340 (WP_071905285.1, 305 aa), CYFUS_RS31355 (WP_095988561.1, 245 aa)
- CysJ, Sulfite reductase alpha subunit (flavoprotein) (COG0369; EC 1.8.1.2): CYFUS_RS17370 (WP_095986242.1, 1063 aa), CYFUS_RS22865 (WP_095987159.1, 1064 aa), CYFUS_RS31330 (WP_095988557.1, 607 aa), CYFUS_RS47230 (WP_095991210.1, 1061 aa)
- CysI, Sulfite reductase beta subunit (hemoprotein) (COG0155; EC 1.8.1.2): CYFUS_RS31325 (WP_095988556.1, 563 aa)
- CysE, Serine acetyltransferase (COG1045; EC 2.3.1.30): CYFUS_RS12810 (WP_095985471.1, 183 aa), CYFUS_RS28545 (WP_095988101.1, 176 aa), CYFUS_RS37375 (WP_095989544.1, 281 aa), CYFUS_RS52175 (WP_095983435.1, 534 aa)
- CysK, Cysteine synthase (COG0031; EC 2.5.1.47): CYFUS_RS02015 (WP_095991746.1, 334 aa), CYFUS_RS14875 (WP_095985829.1, 458 aa), CYFUS_RS33280 (WP_232536953.1, 365 aa), CYFUS_RS37380 (WP_095989545.1, 306 aa), CYFUS_RS39260 (WP_095989853.1, 455 aa)
Not found in this genome: MET3 (COG2046)

Pathway or system: Cysteine biosynthesis.
